Organism: Arabidopsis thaliana
Source: MapMan bin assignment (PLAZA 5.0)

Genes assigned to this bin (1):
- AT1G48950 (C3HC zinc finger-like protein)

MapMan bin: Chromatin organisation > DNA methylation > ROS1-mediated DNA demethylation > regulatory factor (MEM1)
Identifier: 12.5.3.3
Parent bin: Chromatin organisation > DNA methylation > ROS1-mediated DNA demethylation
